Organism: Clostridium celatum DSM 1785. Proteins placed by automatic annotation (unreviewed entries).

Member: glycine hydroxymethyltransferase (EC 2.1.2.1). Genes: glyA (HMPREF0216_02267, L1QE15)
  (6R)-5,10-methylene-5,6,7,8-tetrahydrofolate + glycine + H2O = (6S)-5,6,7,8-tetrahydrofolate + L-serine [RHEA:15481]
Member: methylenetetrahydrofolate reductase (NADH) (EC 1.5.1.54); methylenetetrahydrofolate reductase [NAD(P)H] (EC 1.5.1.20). Genes: HMPREF0216_02146 (L1QEU4)
  (6S)-5-methyl-5,6,7,8-tetrahydrofolate + NAD(+) = (6R)-5,10-methylene-5,6,7,8-tetrahydrofolate + NADH + H(+) [RHEA:19821]
Member: formate--tetrahydrofolate ligase (EC 6.3.4.3). Genes: fhs (HMPREF0216_02543, L1QBB2)
  (6S)-5,6,7,8-tetrahydrofolate + formate + ATP = (6R)-10-formyltetrahydrofolate + ADP + phosphate [RHEA:20221]
Member: methylenetetrahydrofolate dehydrogenase (NADP(+)) (EC 1.5.1.5); methenyltetrahydrofolate cyclohydrolase (EC 3.5.4.9). Genes: folD (HMPREF0216_01602, L1QG67)
  (6R)-5,10-methylene-5,6,7,8-tetrahydrofolate + NADP(+) = (6R)-5,10-methenyltetrahydrofolate + NADPH [RHEA:22812]
  (6R)-5,10-methenyltetrahydrofolate + H2O = (6R)-10-formyltetrahydrofolate + H(+) [RHEA:23700]

Pathway: tetrahydrofolate interconversion (one-carbon metabolism) in Clostridium celatum DSM 1785.
